Fatty acid biosynthesis - Rahnella aceris Y9602
KEGG pathway rah00061
Organism: Rahnella aceris Y9602 (Prokaryotes > Bacteria > Enterobacteria > Rahnella)
Genes are placed on KEGG's reference pathway by orthology. The organism may not use every step.
Class: Metabolism > Lipid metabolism

Fatty acid biosynthesis, elongation (module M00083, complete in this genome):
1. Acetyl-[acyl-carrier protein] + Malonyl-[acyl-carrier protein] => Acetoacetyl-[acp]. Acetyl-[acyl-carrier protein] + Malonyl-[acyl-carrier protein] <=> Acetoacetyl-[acp] + CO2 + Acyl-carrier protein (R04355, EC 2.3.1.179, 2.3.1.41). Catalysed by 3-oxoacyl-[acyl-carrier-protein] synthase I: Rahaq_0908, Rahaq_1217; 3-oxoacyl-[acyl-carrier-protein] synthase II: Rahaq_0911, Rahaq_2953, Rahaq_4365.
2. Acetoacetyl-[acp] <=> (3R)-3-Hydroxybutanoyl-[acyl-carrier protein]. (3R)-3-Hydroxybutanoyl-[acyl-carrier protein] + NADP+ <=> Acetoacetyl-[acp] + NADPH + H+ (R04533, EC 1.1.1.100). Catalysed by 3-oxoacyl-[acyl-carrier protein] reductase: Rahaq_0910, Rahaq_1672, Rahaq_2075, Rahaq_2325, Rahaq_2955, Rahaq_4055.
3. (3R)-3-Hydroxybutanoyl-[acyl-carrier protein] <=> But-2-enoyl-[acyl-carrier protein]. (3R)-3-Hydroxybutanoyl-[acyl-carrier protein] <=> But-2-enoyl-[acyl-carrier protein] + H2O (R04428, EC 4.2.1.59). Catalysed by 3-hydroxyacyl-[acyl-carrier protein] dehydratase / trans-2-decenoyl-[acyl-carrier protein] isomerase: Rahaq_1548; 3-hydroxyacyl-[acyl-carrier-protein] dehydratase: Rahaq_0874.
4. But-2-enoyl-[acyl-carrier protein] <=> Butyryl-[acp]. Butyryl-[acp] + NAD+ <=> But-2-enoyl-[acyl-carrier protein] + NADH + H+ (R04429, EC 1.3.1.9). Catalysed by enoyl-[acyl-carrier protein] reductase / trans-2-enoyl-CoA reductase (NAD+): Rahaq_4751.
5. Butyryl-[acp] + Malonyl-[acyl-carrier protein] => 3-Oxohexanoyl-[acp]. Butyryl-[acp] + Malonyl-[acyl-carrier protein] <=> 3-Oxohexanoyl-[acp] + CO2 + Acyl-carrier protein (R04952, EC 2.3.1.179, 2.3.1.41). Catalysed by 3-oxoacyl-[acyl-carrier-protein] synthase I: Rahaq_0908, Rahaq_1217; 3-oxoacyl-[acyl-carrier-protein] synthase II: Rahaq_0911, Rahaq_2953, Rahaq_4365.
6. 3-Oxohexanoyl-[acp] <=> (3R)-3-Hydroxyhexanoyl-[acyl-carrier protein]. (3R)-3-Hydroxyhexanoyl-[acyl-carrier protein] + NADP+ <=> 3-Oxohexanoyl-[acp] + NADPH + H+ (R04953, EC 1.1.1.100). Catalysed by 3-oxoacyl-[acyl-carrier protein] reductase: Rahaq_0910, Rahaq_1672, Rahaq_2075, Rahaq_2325, Rahaq_2955, Rahaq_4055.
7. (3R)-3-Hydroxyhexanoyl-[acyl-carrier protein] <=> trans-Hex-2-enoyl-[acp]. (3R)-3-Hydroxyhexanoyl-[acyl-carrier protein] <=> trans-Hex-2-enoyl-[acp] + H2O (R04954, EC 4.2.1.59). Catalysed by 3-hydroxyacyl-[acyl-carrier protein] dehydratase / trans-2-decenoyl-[acyl-carrier protein] isomerase: Rahaq_1548; 3-hydroxyacyl-[acyl-carrier-protein] dehydratase: Rahaq_0874.
8. trans-Hex-2-enoyl-[acp] <=> Hexanoyl-[acp]. Hexanoyl-[acp] + NAD+ <=> trans-Hex-2-enoyl-[acp] + NADH + H+ (R04955, EC 1.3.1.9). Catalysed by enoyl-[acyl-carrier protein] reductase / trans-2-enoyl-CoA reductase (NAD+): Rahaq_4751.
9. Hexanoyl-[acp] + Malonyl-[acyl-carrier protein] => 3-Oxooctanoyl-[acp]. Hexanoyl-[acp] + Malonyl-[acyl-carrier protein] <=> 3-Oxooctanoyl-[acp] + CO2 + Acyl-carrier protein (R04957, EC 2.3.1.179, 2.3.1.41). Catalysed by 3-oxoacyl-[acyl-carrier-protein] synthase I: Rahaq_0908, Rahaq_1217; 3-oxoacyl-[acyl-carrier-protein] synthase II: Rahaq_0911, Rahaq_2953, Rahaq_4365.
10. 3-Oxooctanoyl-[acp] <=> (3R)-3-Hydroxyoctanoyl-[acyl-carrier protein]. (3R)-3-Hydroxyoctanoyl-[acyl-carrier protein] + NADP+ <=> 3-Oxooctanoyl-[acp] + NADPH + H+ (R04536, EC 1.1.1.100). Catalysed by 3-oxoacyl-[acyl-carrier protein] reductase: Rahaq_0910, Rahaq_1672, Rahaq_2075, Rahaq_2325, Rahaq_2955, Rahaq_4055.
11. (3R)-3-Hydroxyoctanoyl-[acyl-carrier protein] <=> trans-Oct-2-enoyl-[acp]. (3R)-3-Hydroxyoctanoyl-[acyl-carrier protein] <=> trans-Oct-2-enoyl-[acp] + H2O (R04537, EC 4.2.1.59). Catalysed by 3-hydroxyacyl-[acyl-carrier protein] dehydratase / trans-2-decenoyl-[acyl-carrier protein] isomerase: Rahaq_1548; 3-hydroxyacyl-[acyl-carrier-protein] dehydratase: Rahaq_0874.
12. trans-Oct-2-enoyl-[acp] <=> Octanoyl-[acp]. Octanoyl-[acp] + NAD+ <=> trans-Oct-2-enoyl-[acp] + NADH + H+ (R04958, EC 1.3.1.9). Catalysed by enoyl-[acyl-carrier protein] reductase / trans-2-enoyl-CoA reductase (NAD+): Rahaq_4751.
13. Octanoyl-[acp] + Malonyl-[acyl-carrier protein] => 3-Oxodecanoyl-[acp]. Octanoyl-[acp] + Malonyl-[acyl-carrier protein] <=> 3-Oxodecanoyl-[acp] + CO2 + Acyl-carrier protein (R04960, EC 2.3.1.179, 2.3.1.41). Catalysed by 3-oxoacyl-[acyl-carrier-protein] synthase I: Rahaq_0908, Rahaq_1217; 3-oxoacyl-[acyl-carrier-protein] synthase II: Rahaq_0911, Rahaq_2953, Rahaq_4365.
14. 3-Oxodecanoyl-[acp] <=> (3R)-3-Hydroxydecanoyl-[acyl-carrier protein]. (3R)-3-Hydroxydecanoyl-[acyl-carrier protein] + NADP+ <=> 3-Oxodecanoyl-[acp] + NADPH (R04534, EC 1.1.1.100). Catalysed by 3-oxoacyl-[acyl-carrier protein] reductase: Rahaq_0910, Rahaq_1672, Rahaq_2075, Rahaq_2325, Rahaq_2955, Rahaq_4055.
15. (3R)-3-Hydroxydecanoyl-[acyl-carrier protein] <=> trans-Dec-2-enoyl-[acp]. (3R)-3-Hydroxydecanoyl-[acyl-carrier protein] <=> trans-Dec-2-enoyl-[acp] + H2O (R04535, EC 4.2.1.59). Catalysed by 3-hydroxyacyl-[acyl-carrier protein] dehydratase / trans-2-decenoyl-[acyl-carrier protein] isomerase: Rahaq_1548; 3-hydroxyacyl-[acyl-carrier-protein] dehydratase: Rahaq_0874.
16. trans-Dec-2-enoyl-[acp] <=> Decanoyl-[acp]. Decanoyl-[acp] + NAD+ <=> trans-Dec-2-enoyl-[acp] + NADH + H+ (R04961, EC 1.3.1.9). Catalysed by enoyl-[acyl-carrier protein] reductase / trans-2-enoyl-CoA reductase (NAD+): Rahaq_4751.
17. Decanoyl-[acp] + Malonyl-[acyl-carrier protein] => 3-Oxododecanoyl-[acp]. Decanoyl-[acp] + Malonyl-[acyl-carrier protein] <=> 3-Oxododecanoyl-[acp] + CO2 + Acyl-carrier protein (R04963, EC 2.3.1.179, 2.3.1.41). Catalysed by 3-oxoacyl-[acyl-carrier-protein] synthase I: Rahaq_0908, Rahaq_1217; 3-oxoacyl-[acyl-carrier-protein] synthase II: Rahaq_0911, Rahaq_2953, Rahaq_4365.
18. 3-Oxododecanoyl-[acp] <=> (3R)-3-Hydroxydodecanoyl-[acyl-carrier protein]. (3R)-3-Hydroxydodecanoyl-[acyl-carrier protein] + NADP+ <=> 3-Oxododecanoyl-[acp] + NADPH + H+ (R04964, EC 1.1.1.100). Catalysed by 3-oxoacyl-[acyl-carrier protein] reductase: Rahaq_0910, Rahaq_1672, Rahaq_2075, Rahaq_2325, Rahaq_2955, Rahaq_4055.
19. (3R)-3-Hydroxydodecanoyl-[acyl-carrier protein] <=> trans-Dodec-2-enoyl-[acp]. (3R)-3-Hydroxydodecanoyl-[acyl-carrier protein] <=> trans-Dodec-2-enoyl-[acp] + H2O (R04965, EC 4.2.1.59). Catalysed by 3-hydroxyacyl-[acyl-carrier protein] dehydratase / trans-2-decenoyl-[acyl-carrier protein] isomerase: Rahaq_1548; 3-hydroxyacyl-[acyl-carrier-protein] dehydratase: Rahaq_0874.
20. trans-Dodec-2-enoyl-[acp] <=> Dodecanoyl-[acyl-carrier protein]. Dodecanoyl-[acyl-carrier protein] + NAD+ <=> trans-Dodec-2-enoyl-[acp] + NADH + H+ (R04724, EC 1.3.1.9). Catalysed by enoyl-[acyl-carrier protein] reductase / trans-2-enoyl-CoA reductase (NAD+): Rahaq_4751.
21. Dodecanoyl-[acyl-carrier protein] + Malonyl-[acyl-carrier protein] => 3-Oxotetradecanoyl-[acp]. Dodecanoyl-[acyl-carrier protein] + Malonyl-[acyl-carrier protein] <=> 3-Oxotetradecanoyl-[acp] + CO2 + Acyl-carrier protein (R04726, EC 2.3.1.179, 2.3.1.41). Catalysed by 3-oxoacyl-[acyl-carrier-protein] synthase I: Rahaq_0908, Rahaq_1217; 3-oxoacyl-[acyl-carrier-protein] synthase II: Rahaq_0911, Rahaq_2953, Rahaq_4365.
22. 3-Oxotetradecanoyl-[acp] <=> (3R)-3-Hydroxytetradecanoyl-[acyl-carrier protein]. (3R)-3-Hydroxytetradecanoyl-[acyl-carrier protein] + NADP+ <=> 3-Oxotetradecanoyl-[acp] + NADPH + H+ (R04566, EC 1.1.1.100). Catalysed by 3-oxoacyl-[acyl-carrier protein] reductase: Rahaq_0910, Rahaq_1672, Rahaq_2075, Rahaq_2325, Rahaq_2955, Rahaq_4055.
23. (3R)-3-Hydroxytetradecanoyl-[acyl-carrier protein] <=> trans-Tetradec-2-enoyl-[acp]. (3R)-3-Hydroxytetradecanoyl-[acyl-carrier protein] <=> trans-Tetradec-2-enoyl-[acp] + H2O (R04568, EC 4.2.1.59). Catalysed by 3-hydroxyacyl-[acyl-carrier protein] dehydratase / trans-2-decenoyl-[acyl-carrier protein] isomerase: Rahaq_1548; 3-hydroxyacyl-[acyl-carrier-protein] dehydratase: Rahaq_0874.
24. trans-Tetradec-2-enoyl-[acp] <=> Tetradecanoyl-[acp]. Tetradecanoyl-[acp] + NAD+ <=> trans-Tetradec-2-enoyl-[acp] + NADH + H+ (R04966, EC 1.3.1.9). Catalysed by enoyl-[acyl-carrier protein] reductase / trans-2-enoyl-CoA reductase (NAD+): Rahaq_4751.
25. Tetradecanoyl-[acp] + Malonyl-[acyl-carrier protein] => 3-Oxohexadecanoyl-[acp]. Tetradecanoyl-[acp] + Malonyl-[acyl-carrier protein] <=> 3-Oxohexadecanoyl-[acp] + CO2 + Acyl-carrier protein (R04968, EC 2.3.1.179, 2.3.1.41). Catalysed by 3-oxoacyl-[acyl-carrier-protein] synthase I: Rahaq_0908, Rahaq_1217; 3-oxoacyl-[acyl-carrier-protein] synthase II: Rahaq_0911, Rahaq_2953, Rahaq_4365.
26. 3-Oxohexadecanoyl-[acp] <=> (3R)-3-Hydroxypalmitoyl-[acyl-carrier protein]. (3R)-3-Hydroxypalmitoyl-[acyl-carrier protein] + NADP+ <=> 3-Oxohexadecanoyl-[acp] + NADPH + H+ (R04543, EC 1.1.1.100). Catalysed by 3-oxoacyl-[acyl-carrier protein] reductase: Rahaq_0910, Rahaq_1672, Rahaq_2075, Rahaq_2325, Rahaq_2955, Rahaq_4055.
27. (3R)-3-Hydroxypalmitoyl-[acyl-carrier protein] <=> trans-Hexadec-2-enoyl-[acp]. (3R)-3-Hydroxypalmitoyl-[acyl-carrier protein] <=> trans-Hexadec-2-enoyl-[acp] + H2O (R04544, EC 4.2.1.59). Catalysed by 3-hydroxyacyl-[acyl-carrier protein] dehydratase / trans-2-decenoyl-[acyl-carrier protein] isomerase: Rahaq_1548; 3-hydroxyacyl-[acyl-carrier-protein] dehydratase: Rahaq_0874.
28. trans-Hexadec-2-enoyl-[acp] <=> Hexadecanoyl-[acp]. Hexadecanoyl-[acp] + NAD+ <=> trans-Hexadec-2-enoyl-[acp] + NADH + H+ (R04969, EC 1.3.1.9). Catalysed by enoyl-[acyl-carrier protein] reductase / trans-2-enoyl-CoA reductase (NAD+): Rahaq_4751.

Fatty acid biosynthesis, initiation (module M00082, complete in this genome):
1. Acetyl-CoA <=> Malonyl-CoA. ATP + Acetyl-CoA + HCO3- <=> ADP + Orthophosphate + Malonyl-CoA (R00742, EC 6.4.1.2). Catalysed by acetyl-CoA carboxylase, biotin carboxylase subunit: Rahaq_4020; acetyl-CoA carboxylase carboxyl transferase subunit alpha: Rahaq_0879; acetyl-CoA carboxylase carboxyl transferase subunit beta: Rahaq_1230; acetyl-CoA carboxylase biotin carboxyl carrier protein: Rahaq_4019.
2. Malonyl-CoA => Malonyl-[acyl-carrier protein]. Malonyl-CoA + Acyl-carrier protein <=> CoA + Malonyl-[acyl-carrier protein] (R01626, EC 2.3.1.39). Catalysed by [acyl-carrier-protein] S-malonyltransferase: Rahaq_2956.
3. From the substrate of step 1: Acetyl-CoA => Acetyl-[acyl-carrier protein]. Reaction R01624. No gene is listed for this step.
4. Acetyl-[acyl-carrier protein] + Malonyl-[acyl-carrier protein] => Acetoacetyl-[acp]. Reaction R04355 (Rahaq_0908, Rahaq_1217, Rahaq_0911, Rahaq_2953, Rahaq_4365), as in step 1 of module M00083.
  Alternative to steps 3-4: Acetyl-CoA + Malonyl-[acyl-carrier protein] => Acetoacetyl-[acp]. Acetyl-CoA + Malonyl-[acyl-carrier protein] <=> Acetoacetyl-[acp] + CoA + CO2 (R10707, EC 2.3.1.180). Catalysed by 3-oxoacyl-[acyl-carrier-protein] synthase III: Rahaq_2957, Rahaq_4682, Rahaq_4691, Rahaq_4694.

Further reactions:
  Hexadecanoic acid => Palmitoyl-CoA. ATP + Hexadecanoic acid + CoA <=> AMP + Palmitoyl-CoA + Diphosphate (R01280, EC 6.2.1.3). Catalysed by long-chain-fatty-acid---CoA ligase: Rahaq_2004, Rahaq_3744.
  Acyl-[acyl-carrier protein] + Malonyl-[acyl-carrier protein] => 3-Oxoacyl-[acyl-carrier protein]. Acyl-[acyl-carrier protein] + Malonyl-[acyl-carrier protein] <=> 3-Oxoacyl-[acyl-carrier protein] + CO2 + Acyl-carrier protein (R02768, EC 2.3.1.179, 2.3.1.41). Catalysed by 3-oxoacyl-[acyl-carrier-protein] synthase I: Rahaq_0908, Rahaq_1217; 3-oxoacyl-[acyl-carrier-protein] synthase II: Rahaq_0911, Rahaq_2953, Rahaq_4365.
  3-Oxoacyl-[acyl-carrier protein] <=> (3R)-3-Hydroxyacyl-[acyl-carrier protein]. (3R)-3-Hydroxyacyl-[acyl-carrier protein] + NADP+ <=> 3-Oxoacyl-[acyl-carrier protein] + NADPH + H+ (R02767, EC 1.1.1.100). Catalysed by 3-oxoacyl-[acyl-carrier protein] reductase: Rahaq_0910, Rahaq_1672, Rahaq_2075, Rahaq_2325, Rahaq_2955, Rahaq_4055.
  (3R)-3-Hydroxyacyl-[acyl-carrier protein] <=> trans-2,3-Dehydroacyl-[acyl-carrier protein]. (3R)-3-Hydroxyacyl-[acyl-carrier protein] <=> trans-2,3-Dehydroacyl-[acyl-carrier protein] + H2O (R10208, EC 4.2.1.59). Catalysed by 3-hydroxyacyl-[acyl-carrier protein] dehydratase / trans-2-decenoyl-[acyl-carrier protein] isomerase: Rahaq_1548; 3-hydroxyacyl-[acyl-carrier-protein] dehydratase: Rahaq_0874.
  trans-2,3-Dehydroacyl-[acyl-carrier protein] <=> Acyl-[acyl-carrier protein]. Acyl-[acyl-carrier protein] + NAD+ <=> trans-2,3-Dehydroacyl-[acyl-carrier protein] + NADH + H+ (R01403, EC 1.3.1.9). Catalysed by enoyl-[acyl-carrier protein] reductase / trans-2-enoyl-CoA reductase (NAD+): Rahaq_4751.
  Hexadecanoyl-[acp] + Malonyl-[acyl-carrier protein] => 3-Oxostearoyl-[acp]. Hexadecanoyl-[acp] + Malonyl-[acyl-carrier protein] <=> 3-Oxostearoyl-[acp] + Acyl-carrier protein + CO2 (R07762, EC 2.3.1.179, 2.3.1.41). Catalysed by 3-oxoacyl-[acyl-carrier-protein] synthase I: Rahaq_0908, Rahaq_1217; 3-oxoacyl-[acyl-carrier-protein] synthase II: Rahaq_0911, Rahaq_2953, Rahaq_4365.
  3-Oxostearoyl-[acp] <=> (3R)-3-Hydroxyoctadecanoyl-[acyl-carrier protein]. 3-Oxostearoyl-[acp] + NADPH + H+ <=> (3R)-3-Hydroxyoctadecanoyl-[acyl-carrier protein] + NADP+ (R07763, EC 1.1.1.100). Catalysed by 3-oxoacyl-[acyl-carrier protein] reductase: Rahaq_0910, Rahaq_1672, Rahaq_2075, Rahaq_2325, Rahaq_2955, Rahaq_4055.
  (3R)-3-Hydroxyoctadecanoyl-[acyl-carrier protein] <=> (2E)-Octadecenoyl-[acp]. (3R)-3-Hydroxyoctadecanoyl-[acyl-carrier protein] <=> (2E)-Octadecenoyl-[acp] + H2O (R07764, EC 2.3.1.-, 4.2.1.-). Catalysed by 3-hydroxyacyl-[acyl-carrier-protein] dehydratase: Rahaq_0874.
  trans-Dec-2-enoyl-[acp] <=> cis-Dec-3-enoyl-[acp] (R07639, EC 5.3.3.14). Catalysed by 3-hydroxyacyl-[acyl-carrier protein] dehydratase / trans-2-decenoyl-[acyl-carrier protein] isomerase: Rahaq_1548.
  Long-chain fatty acid => Long-chain acyl-CoA. ATP + Long-chain fatty acid + CoA <=> AMP + Diphosphate + Long-chain acyl-CoA (R00390, EC 6.2.1.3). Catalysed by long-chain-fatty-acid---CoA ligase: Rahaq_2004, Rahaq_3744.

Other genes on the map:
  Rahaq_0898: putative acyl carrier protein [K02078]
  Rahaq_0899: phosphopantetheine-binding protein [K02078]
  Rahaq_4684: hypothetical protein [K02078]

Compounds on the reference map, across all species:
Acetyl-CoA; Malonyl-CoA; Palmitoyl-CoA; Acyl-[acyl-carrier protein]; Acyl-carrier protein; Hexadecanoic acid; Malonate; Long-chain fatty acid; 3-Oxoacyl-[acyl-carrier protein]; trans-2,3-Dehydroacyl-[acyl-carrier protein]; (9Z)-Octadecenoic acid; Oleoyl-[acyl-carrier protein]; Malonyl-[acyl-carrier protein]; (3R)-3-Hydroxyacyl-[acyl-carrier protein]; Octadecanoic acid; Decanoic acid; Dodecanoic acid; Long-chain acyl-CoA; Acetyl-[acyl-carrier protein]; Octadecanoyl-[acyl-carrier protein]; cis-Dec-3-enoyl-[acp]; But-2-enoyl-[acyl-carrier protein]; (3R)-3-Hydroxybutanoyl-[acyl-carrier protein]; (3R)-3-Hydroxydecanoyl-[acyl-carrier protein]; (3R)-3-Hydroxyoctanoyl-[acyl-carrier protein]; (3R)-3-Hydroxypalmitoyl-[acyl-carrier protein]; (3R)-3-Hydroxytetradecanoyl-[acyl-carrier protein]; Dodecanoyl-[acyl-carrier protein]; Acetoacetyl-[acp]; Butyryl-[acp]; 3-Oxohexanoyl-[acp]; (3R)-3-Hydroxyhexanoyl-[acyl-carrier protein]; trans-Hex-2-enoyl-[acp]; Hexanoyl-[acp]; 3-Oxooctanoyl-[acp]; trans-Oct-2-enoyl-[acp]; Octanoyl-[acp]; 3-Oxodecanoyl-[acp]; trans-Dec-2-enoyl-[acp]; Decanoyl-[acp]; 3-Oxododecanoyl-[acp]; (3R)-3-Hydroxydodecanoyl-[acyl-carrier protein]; trans-Dodec-2-enoyl-[acp]; 3-Oxotetradecanoyl-[acp]; trans-Tetradec-2-enoyl-[acp]; Tetradecanoyl-[acp]; 3-Oxohexadecanoyl-[acp]; trans-Hexadec-2-enoyl-[acp]; Hexadecanoyl-[acp]; Octanoic acid; Tetradecanoic acid; (9Z)-Hexadecenoic acid; 3-Oxostearoyl-[acp]; (3R)-3-Hydroxyoctadecanoyl-[acyl-carrier protein]; (2E)-Octadecenoyl-[acp]; Hexadecenoyl-[acyl-carrier protein]; Long-chain acyl-[acyl-carrier protein]; n-7 Unsaturated acyl-[acyl-carrier protein]

Modules complete in this genome:
  beta-Oxidation, acyl-CoA synthesis (M00086)
  Fatty acid biosynthesis, initiation (M00082)
  Fatty acid biosynthesis, elongation (M00083)

Related pathways:
  Citrate cycle (TCA cycle); Fatty acid degradation; beta-Alanine metabolism; Glycerolipid metabolism; Glycerophospholipid metabolism; Pyruvate metabolism; Lipoic acid metabolism
